Predicted complex ADCYAP1-OPTC-PCSK1N
Organism: Homo sapiens
Complex Portal accession: CPX-14081

Components:
- ADCYAP1 (Pituitary adenylate cyclase-activating polypeptide, UniProt P18509)
- OPTC (Opticin, UniProt Q9UBM4)
- PCSK1N (ProSAAS, UniProt Q9UHG2)

hu.MAP: huMAP3_01572.1
Evidence: machine learning method evidence used in automatic assertion (ECO:0008004)